Organism: Cajanus cajan

Inferred computationally, by protein orthology, from the curated rice pathway; names of forms and residue numbers follow that pathway's proteins.

Steps (the source gives no order):

Reaction 1: Translocation of FDML1:FDML2 heterodimer
Inputs: FDML1:FDML2 heterodimer
Outputs: FDML1:FDML2 heterodimer
Takes place in: cytosol
Where:
  FDML1:FDML2 heterodimer = complex of Homologues of FDML1, Ghost homologue of FDML2
  Homologues of FDML1 = any of C.cajan_25262, C.cajan_19547, C.cajan_13530

Reaction 2: Translocation of Hd3a:14-3-3 protein heterotetramer
Inputs: Hd3a:GF14C heterotetramer
Outputs: Hd3a:GF14C heterotetramer
Takes place in: cytosol
Where:
  Hd3a:GF14C heterotetramer = complex of 2 C.cajan_19148, 2 Ghost homologue of Hd3a

Participating genes (4): C.cajan_13530, C.cajan_19148, C.cajan_19547, C.cajan_25262

Name of the pathway: Flower development
Plant Reactome R-CCA-9609102; GO: flower development (GO:0009908)

Parent pathway: Reproductive structure development